EMBL GEMs Alicyclobacillus hesperidum DSM 12489: Histidine metabolism
Organism: Alicyclobacillus hesperidum DSM 12489
9 reactions and 9 genes.
The model file names no subsystems; reactions are grouped by the subsystem or pathway that their identifiers have in BiGG, VMH, KEGG or MetaCyc, so a group may be only a fragment of its pathway.

1. Histidinol-phosphatase (HISTP), EC 3.1.3.15
   H2O + L-Histidinol phosphate → L-Histidinol + Phosphate  (cytosol)
   Genes: WP_006447371.1

2. Histidinol dehydrogenase (HISTD), EC 1.1.1.23
   H2O + L-Histidinol + 2 NAD+ → 3 H+ + L-Histidine + 2 NADH  (cytosol)
   Genes: WP_040289852.1

3. Phosphoribosylpyrophosphate synthetase (PRPPS), EC 2.7.6.1
   ATP + Alpha-D-Ribose 5-phosphate ⇌ AMP + H+ + 5-Phospho-alpha-D-ribose 1-diphosphate  (cytosol)
   Genes: WP_006445663.1

4. ATP phosphoribosyltransferase (ATPPRT), EC 2.4.2.17
   ATP + 5-Phospho-alpha-D-ribose 1-diphosphate → Diphosphate + 1-(5-Phosphoribosyl)-ATP  (cytosol)
   Genes: WP_006447447.1

5. Phosphoribosyl-ATP pyrophosphatase (PRATPP), EC 3.6.1.31
   H2O + 1-(5-Phosphoribosyl)-ATP → H+ + Diphosphate + 1-(5-Phosphoribosyl)-AMP  (cytosol)
   Genes: WP_074691869.1

6. Phosphoribosyl-AMP cyclohydrolase (PRAMPC), EC 3.5.4.19
   H2O + 1-(5-Phosphoribosyl)-AMP → 1-(5-Phosphoribosyl)-5-[(5-phosphoribosylamino)methylideneamino]imidazole-4-carboxamide  (cytosol)
   Genes: WP_074691869.1

7. 1-(5-phosphoribosyl)-5-[(5-phosphoribosylamino)methylideneamino)imidazole-4-carboxamide isomerase (PRMICI), EC 5.3.1.16
   1-(5-Phosphoribosyl)-5-[(5-phosphoribosylamino)methylideneamino]imidazole-4-carboxamide ⇌ 5-[(5-phospho-1-deoxyribulos-1-ylamino)methylideneamino]-1-(5-phosphoribosyl)imidazole-4-carboxamide  (cytosol)
   Genes: WP_006447442.1

8. Imidazole-glycerol-3-phosphate synthase (IG3PS), EC 4.1.3.-
   L-Glutamine + 5-[(5-phospho-1-deoxyribulos-1-ylamino)methylideneamino]-1-(5-phosphoribosyl)imidazole-4-carboxamide → 5-Amino-1-(5-Phospho-D-ribosyl)imidazole-4-carboxamide + D-erythro-1-(Imidazol-4-yl)glycerol 3-phosphate + L-Glutamate + H+  (cytosol)
   Genes: WP_074691872.1 or (WP_040289848.1 and WP_074691872.1)

9. Imidazoleglycerol-phosphate dehydratase (IGPDH), EC 4.2.1.19
   D-erythro-1-(Imidazol-4-yl)glycerol 3-phosphate → H2O + 3-(Imidazol-4-yl)-2-oxopropyl phosphate  (cytosol)
   Genes: WP_040289851.1

Genes: WP_006447447.1, WP_040289852.1, WP_006447371.1, WP_074691872.1, WP_040289848.1, WP_040289851.1, WP_074691869.1, WP_006447442.1, WP_006445663.1